Organism: Methylophaga sulfidovorans. Proteins placed by automatic annotation (unreviewed entries).

Sub-pathway: oxaloacetate from (S)-malate (quinone route)
Step 1 of 1: malate dehydrogenase (quinone) (EC 1.1.5.4). Genes: SAMN04488079_11262 (A0A1I3ZXZ2)
  (S)-malate + a quinone = a quinol + oxaloacetate [RHEA:46012]

Sub-pathway: isocitrate from oxaloacetate
Step 1 of 2: citrate synthase (unknown stereospecificity) (EC 2.3.3.16); citrate (Si)-synthase (EC 2.3.3.1). Genes: SAMN04488079_11738 (A0A1I4B681)
  oxaloacetate + acetyl-CoA + H2O = citrate + CoA + H(+) [RHEA:16845]
Step 2 of 2: aconitate hydratase (EC 4.2.1.3); 2-methylisocitrate dehydratase (EC 4.2.1.99). Genes: SAMN04488079_11156 (A0A1I3ZKN3)
  citrate = D-threo-isocitrate [RHEA:10336]
  (2S,3R)-3-hydroxybutane-1,2,3-tricarboxylate = 2-methyl-cis-aconitate + H2O [RHEA:17941]

Sub-pathway: succinate from succinyl-CoA (ligase route)
Step 1 of 1: succinate--CoA ligase (ADP-forming) (EC 6.2.1.5); succinate--CoA ligase (GDP-forming) (EC 6.2.1.4). Genes: sucC (SAMN04488079_10269, A0A1I3URJ6), sucD (SAMN04488079_10268, A0A1I3UTF8)
  succinate + ATP + CoA = succinyl-CoA + ADP + phosphate [RHEA:17661]
  GTP + succinate + CoA = succinyl-CoA + GDP + phosphate [RHEA:22120]

Pathway: tricarboxylic acid cycle (carbohydrate metabolism) in Methylophaga sulfidovorans.
